IMP biosynthesis via de novo pathway in Tranquillimonas rosea

Class: Purine metabolism. Proteins placed by automatic annotation (unreviewed entries).

Sub-pathway: IMP from 5-formamido-1-(5-phospho-D-ribosyl)imidazole-4-carboxamide
Step 1 of 1: IMP cyclohydrolase (EC 3.5.4.10); phosphoribosylaminoimidazolecarboxamide formyltransferase (EC 2.1.2.3). Genes: purH (SAMN04490244_109156, A0A1H9W7B7)
  IMP + H2O = 5-formamido-1-(5-phospho-D-ribosyl)imidazole-4-carboxamide [RHEA:18445]
  (6R)-10-formyltetrahydrofolate + 5-amino-1-(5-phospho-beta-D-ribosyl)imidazole-4-carboxamide = 5-formamido-1-(5-phospho-D-ribosyl)imidazole-4-carboxamide + (6S)-5,6,7,8-tetrahydrofolate [RHEA:22192]

Sub-pathway: N(1)-(5-phospho-D-ribosyl)glycinamide from 5-phospho-alpha-D-ribose 1-diphosphate
Step 1 of 2: amidophosphoribosyltransferase (EC 2.4.2.14). Genes: purF (SAMN04490244_106223, A0A1H9V3U3)
  5-phospho-beta-D-ribosylamine + L-glutamate + diphosphate = 5-phospho-alpha-D-ribose 1-diphosphate + L-glutamine + H2O [RHEA:14905]
Step 2 of 2: phosphoribosylamine--glycine ligase (EC 6.3.4.13). Genes: purD (SAMN04490244_110109, A0A1H9WEP7)
  5-phospho-beta-D-ribosylamine + glycine + ATP = N(1)-(5-phospho-beta-D-ribosyl)glycinamide + ADP + phosphate + H(+) [RHEA:17453]

Sub-pathway: N(2)-formyl-N(1)-(5-phospho-D-ribosyl)glycinamide from N(1)-(5-phospho-D-ribosyl)glycinamide (10-formyl THF route)
Step 1 of 1: phosphoribosylglycinamide formyltransferase 1 (EC 2.1.2.2). Genes: purN (SAMN04490244_104120, A0A1H9TE58)
  N(1)-(5-phospho-beta-D-ribosyl)glycinamide + (6R)-10-formyltetrahydrofolate = N(2)-formyl-N(1)-(5-phospho-beta-D-ribosyl)glycinamide + (6S)-5,6,7,8-tetrahydrofolate + H(+) [RHEA:15053]

Sub-pathway: 5-amino-1-(5-phospho-D-ribosyl)imidazole from N(2)-formyl-N(1)-(5-phospho-D-ribosyl)glycinamide
Step 1 of 2: phosphoribosylformylglycinamidine synthase (EC 6.3.5.3). Genes: purS (SAMN04490244_101324, A0A1H9PUG5), purL (SAMN04490244_106297, A0A1H9V6U0)
  N(2)-formyl-N(1)-(5-phospho-beta-D-ribosyl)glycinamide + L-glutamine + ATP + H2O = 2-formamido-N(1)-(5-O-phospho-beta-D-ribosyl)acetamidine + L-glutamate + ADP + phosphate + H(+) [RHEA:17129]
Step 1 of 2: phosphoribosylformylglycinamidine synthase (EC 6.3.5.3); glutaminase (EC 3.5.1.2). Genes: purQ (SAMN04490244_101323, A0A1H9PTF1)
  N(2)-formyl-N(1)-(5-phospho-beta-D-ribosyl)glycinamide + L-glutamine + ATP + H2O = 2-formamido-N(1)-(5-O-phospho-beta-D-ribosyl)acetamidine + L-glutamate + ADP + phosphate + H(+) [RHEA:17129]
  L-glutamine + H2O = L-glutamate + NH4(+) [RHEA:15889]
Step 2 of 2: phosphoribosylformylglycinamidine cyclo-ligase (EC 6.3.3.1). Genes: purM (SAMN04490244_104121, A0A1H9TDM4)
  2-formamido-N(1)-(5-O-phospho-beta-D-ribosyl)acetamidine + ATP = 5-amino-1-(5-phospho-beta-D-ribosyl)imidazole + ADP + phosphate + H(+) [RHEA:23032]

Sub-pathway: 5-amino-1-(5-phospho-D-ribosyl)imidazole-4-carboxylate from 5-amino-1-(5-phospho-D-ribosyl)imidazole (N5-CAIR route)
Step 1 of 2: 5-(carboxyamino)imidazole ribonucleotide synthase (EC 6.3.4.18). Genes: purK (SAMN04490244_102311, A0A1H9RLM4)
  5-amino-1-(5-phospho-beta-D-ribosyl)imidazole + hydrogencarbonate + ATP = 5-carboxyamino-1-(5-phospho-D-ribosyl)imidazole + ADP + phosphate + 2 H(+) [RHEA:19317]
Step 2 of 2: 5-(carboxyamino)imidazole ribonucleotide mutase (EC 5.4.99.18). Genes: purE (SAMN04490244_102312, A0A1H9RJI1)
  5-carboxyamino-1-(5-phospho-D-ribosyl)imidazole + H(+) = 5-amino-1-(5-phospho-D-ribosyl)imidazole-4-carboxylate [RHEA:13193]

Sub-pathway: 5-amino-1-(5-phospho-D-ribosyl)imidazole-4-carboxamide from 5-amino-1-(5-phospho-D-ribosyl)imidazole-4-carboxylate
Step 1 of 2: phosphoribosylaminoimidazolesuccinocarboxamide synthase (EC 6.3.2.6). Genes: purC (SAMN04490244_101325, A0A1H9PT29)
  5-amino-1-(5-phospho-D-ribosyl)imidazole-4-carboxylate + L-aspartate + ATP = (2S)-2-[5-amino-1-(5-phospho-beta-D-ribosyl)imidazole-4-carboxamido]succinate + ADP + phosphate + 2 H(+) [RHEA:22628]
Step 2 of 2: adenylosuccinate lyase (EC 4.3.2.2). Genes: SAMN04490244_104222 (A0A1H9TJP3)
  N(6)-(1,2-dicarboxyethyl)-AMP = fumarate + AMP [RHEA:16853]
  (2S)-2-[5-amino-1-(5-phospho-beta-D-ribosyl)imidazole-4-carboxamido]succinate = 5-amino-1-(5-phospho-beta-D-ribosyl)imidazole-4-carboxamide + fumarate [RHEA:23920]

Sub-pathway: formate from 10-formyl-5,6,7,8-tetrahydrofolate
Step 1 of 1: formyltetrahydrofolate deformylase (EC 3.5.1.10). Genes: purU (SAMN04490244_103231, A0A1H9SJ49)
  (6R)-10-formyltetrahydrofolate + H2O = (6S)-5,6,7,8-tetrahydrofolate + formate + H(+) [RHEA:19833]
